# Amino acid metabolism > biosynthesis > aspartate family > aspartate-derived amino acids > methionine > salvage pathway > methylthioribose-1-phosphate isomerase (MTI)

Organism: Malus domestica
Source: MapMan bin assignment (PLAZA 5.0)

Genes assigned to this bin (2):
- MD02G1094700
- MD15G1219600

Identifier: 4.1.2.2.6.4.3
Parent bin: Amino acid metabolism > biosynthesis > aspartate family > aspartate-derived amino acids > methionine > salvage pathway
